EMBL GEMs Methylobacter marinus A45: genome-scale metabolic model of Methylobacter marinus A45
Built automatically with CarveMe from the RefSeq genome (Machado et al. 2018, PMID 30192979).

The model has 1540 reactions, 1119 metabolites and 835 genes. Metabolites by compartment: cytosol 827, periplasm 171, extracellular space 121.
The model file names no subsystems; reactions are grouped by the subsystem or pathway that their identifiers have in BiGG, VMH, KEGG or MetaCyc, so a group may be only a fragment of its pathway.

Subsystems (reactions, genes):
- Cofactor and Prosthetic Group Biosynthesis: 144, 128
- Glycerophospholipid metabolism: 139, 21
- Exchange and demand reactions: 123, 0
- Cell Envelope Biosynthesis: 108, 43
- Transport, Inner Membrane: 93, 36
- Nucleotide Salvage Pathway: 84, 64
- Alternate Carbon Metabolism: 64, 63
- Transport, Outer Membrane Porin: 60, 3
- Membrane Lipid Metabolism: 53, 20
- Transport: 45, 42
- Inorganic Ion Transport and Metabolism: 42, 32
- Lipopolysaccharide Biosynthesis / Recycling: 39, 24
- Arginine and proline metabolism: 33, 29
- Oxidative Phosphorylation: 29, 48
- Transport, extracellular: 27, 15
- Murein Recycling: 24, 19
- Glycolysis / Gluconeogenesis: 22, 30
- Purine and Pyrimidine Biosynthesis: 21, 21
- Tyrosine, Tryptophan, and Phenylalanine Metabolism: 21, 22
- Valine, leucine, and isoleucine metabolism: 16, 13
- Nitrogen metabolism: 16, 21
- Reactions with no subsystem: 16, 9
- Transport, Outer Membrane: 15, 18
- Cysteine Metabolism: 13, 20
- Methionine Metabolism: 13, 13
- Folate Metabolism: 13, 10
- Histidine metabolism: 13, 15
- Threonine and Lysine Metabolism: 12, 14
- Pentose phosphate pathway: 12, 15
- Murein Biosynthesis: 12, 8
- PHAs Metabolism: 10, 1
- Pyruvate metabolism: 10, 11
- Citric Acid Cycle: 10, 16
- Alanine and Aspartate Metabolism: 7, 10
- Energy Metabolism: 7, 7
- Glycine and Serine Metabolism: 7, 10
- 4 hydroxyphenylacetate catabolism: 6, 1
- Tyrosine metabolism: 6, 3
- Carbohydrates and related molecules: 6, 5
- Lysine metabolism: 6, 4
- Glutamate metabolism: 5, 5
- Vitamins and Cofactor Biosynthesis: 5, 3
- NAD Metabolism: 5, 5
- Glycine, serine and threonine metabolism: 4, 3
- Valine, leucine and isoleucine degradation: 4, 2
- Central Metabolism: 4, 5
- Methylglyoxal Metabolism: 4, 6
- Anaplerotic Reactions: 4, 5
- Lipids: 3, 2
- Riboflavin metabolism: 3, 4
- Amino Acid Metabolism: 3, 4
- Sulfur metabolism: 3, 3
- Starch and sucrose metabolism: 3, 2
- Glycine, serine, alanine, and threonine metabolism: 3, 2
- Amino acids and related molecules: 3, 1
- Fatty Acid Degradation: 2, 2
- Nucleotides and nucleic acids: 2, 0
- Purine synthesis: 2, 1
- TCA cycle: 2, 3
- Respiratory chain: 2, 0
- Alternate Carbon and Nitrogen source, Amines and Polyamines Metabolism: 2, 2
- Aromatic Compound degradation: 2, 1
- Other Amino Acid Metabolism: 2, 1
- Nucleotide Metabolism: 2, 2
- Putative Transporters: 2, 1
- Membrane bioenergetics: 2, 1
- Purine metabolism: 2, 0
- Pyrimidine metabolism: 2, 2
- Glycerolipid metabolism: 2, 2
- Folate biosynthesis: 2, 2
- Fatty Acid Metabolism: 2, 0
- Glucan Metabolism: 2, 1
- Glyoxylate and dicarboxylate metabolism: 2, 5
- Nitrite metabolism: 2, 2
- Mannitol Metabolism: 2, 0
- Biomass and maintenance functions: 2, 3
- Gluconeogenesis: 2, 2
- Respiration: 2, 2
- Glycogen and sucrose metabolism: 2, 2
- Aminosugars metabolism: 1, 0
- Propanoate metabolism: 1, 1
- Pyruvate Met: 1, 1
- Coenzymes and prosthetic groups: 1, 0
- IMP Biosynthesis: 1, 2
- Stickland Reaction: 1, 1
- Redox Metabolism: 1, 2
- ROS Detoxification: 1, 1
- Cellulose Metabolism: 1, 1
- Transport, ABC system: 1, 0
- Methane metabolism: 1, 7
- Wood Ljungadhl Pathway: 1, 1
- Galactose metabolism: 1, 1
- One carbon pool by folate: 1, 0
- Membrane Metabolism: 1, 0
- Glyoxylate Metabolism: 1, 1
- Calvin cycle/Pentose phosphate pathway: 1, 1
- Butanoate metabolism: 1, 3
- Citrate cycle (TCA cycle): 1, 1
- Anaplerotic Pathway: 1, 0
- Laminarine Metabolism: 1, 1
- Polyprenyl Metabolism: 1, 1
- Photosynthesis: 1, 1
- 1 2 Propanediol Catabolism: 1, 0
- Nicotinate and nicotinamide metabolism: 1, 1
- Other: 1, 0
- Nitrate Reduction Pathway: 1, 0
- Glutathione metabolism: 1, 1
- Photorespiration/Glyoxylate Degredation: 1, 1
- Nucleotides: 1, 2
- Cofactor Metabolism: 1, 0
- Alanine, aspartate and glutamate metabolism: 1, 1
- Oxidoreduction of electron transfer metabolites: 1, 1
- Phosphate and sulfur: 1, 1
- Lipopolysaccharide biosynthesis: 1, 0
- Cofactor and Prosthetic Group Metabolism: 1, 3
- Tryptophan metabolism: 1, 2
- Aminosugar metabolism: 1, 1
- UREA CYCLE: 1, 3

Biomass reaction Biomass reaction: 0.000215957 10-Formyltetrahydrofolate + 0.497466 L-Alanine + 0.000215957 S-Adenosyl-L-methionine + 0.286451 L-Arginine + 0.233442 L-Asparagine + 0.233442 L-Aspartate + 52.4155 ATP + 0.00504062 Calcium + 0.00504062 Chloride + 0.000557809 Coenzyme A + 9.68419e-05 Co2+ + 0.129292 CTP + 0.000686609 Cu2+ + 0.0886878 L-Cysteine + 0.0253397 DATP + 0.0261638 DCTP + 0.0261638 DGTP + 0.0253397 DTTP + 0.000215957 Flavin adenine dinucleotide oxidized + 0.00650293 Fe2+ + 0.00756142 Fe3+ + 0.254849 L-Glutamine + 0.254849 L-Glutamate + 0.59329 Glycine + 0.208303 GTP + 47.0666 H2O + 0.0917461 L-Histidine + 0.281354 L-Isoleucine + 0.189029 Potassium + 0.436303 L-Leucine + 0.332324 L-Lysine + 0.148832 L-Methionine + 0.00840103 Magnesium + 0.000215957 5,10-Methylenetetrahydrofolate + 0.000669178 Mn2+ + 9.68419e-05 Menaquinol 8 + 0.00177318 Nicotinamide adenine dinucleotide + 0.000432883 Nicotinamide adenine dinucleotide phosphate + 0.179414 L-Phenylalanine + 0.214074 L-Proline + 0.000215957 Pyridoxal 5'-phosphate + 0.000215957 Riboflavin + 0.208977 L-Serine + 0.004201 Sulfate + 0.000215957 5,6,7,8-Tetrahydrofolate + 0.000215957 Thiamine diphosphate + 0.245675 L-Threonine + 0.0550478 L-Tryptophan + 0.133541 L-Tyrosine + 0.0968419 Undecaprenyl-diphospho-N-acetylmuramoyl-(N-acetylglucosamine)-L-ala-D-glu-meso-2,6-diaminopimeloyl-D-ala-D-ala + 0.139553 UTP + 0.409798 L-Valine + 0.000330231 Zinc => 52.2462 ADP + 52.2462 H+ + 52.242 Phosphate + 0.749462 Diphosphate